Pathway: Biotin metabolism - Jatrophihabitans cynanchi
KEGG pathway jcy00780
Organism: Jatrophihabitans cynanchi (Prokaryotes > Bacteria > Actinomycetota > Jatrophihabitans)
Genes are placed on KEGG's reference pathway by orthology. The organism may not use every step.
Only part of this genome's gene assignments is listed here.
Class: Metabolism > Metabolism of cofactors and vitamins

Biotin (vitamin H or vitamin B7) is the essential cofactor of biotin-dependent carboxylases, such as pyruvate carboxylase and acetyl-CoA carboxylase. Mammals cannot synthesize biotin, while in bacteria, fungi, and plants it is synthesized from pimelate thioester through different pathways. In E. coli and many organisms, pimelate thioester is derived from malonyl-ACP. The pathway starts with the methylation to malonyl-ACP methyl ester, followed by the fatty acid chain elongation cycle to form pimeloyl-ACP methyl ester, which is then demethylated to form pimeloyl-ACP. Pimeloyl-ACP is converted to biotin through the final four steps in the biotin bicyclic ring assembly, which are conserved among biotin-producing organisms. In B. subtilis, biotin is derived from pimeloyl-ACP formed by oxidative cleavage of long-chain acyl-ACPs. Some bacteria synthesize biotin from pimeloyl-CoA derived from pimelate. Biotin is covalently attached to biotin-dependent carboxylase by biotin protein ligase, also known as holocarboxylase synthase in mammals, to form an active holocarboxylase. After degradation of the biotinylated carboxylase into biocytin, it is further degraded by biotinidase to release free biotin, which is recycled in holocarboxylase synthesis. Biotin is catabolized by beta-oxidation of the valeric acid side chain or oxidation of sulfur in the heterocyclic ring.

Reactions:
Malonyl-[acp] methyl ester => 3-Ketoglutaryl-[acp] methyl ester. Malonyl-[acp] methyl ester + Malonyl-[acyl-carrier protein] <=> 3-Ketoglutaryl-[acp] methyl ester + CO2 + Acyl-carrier protein (R10115, EC 2.3.1.179). Catalysed by 3-oxoacyl-[acyl-carrier-protein] synthase II: M6B22_18640.
3-Ketoglutaryl-[acp] methyl ester => 3-Hydroxyglutaryl-[acp] methyl ester. 3-Ketoglutaryl-[acp] methyl ester + NADPH + H+ <=> 3-Hydroxyglutaryl-[acp] methyl ester + NADP+ (R10116, EC 1.1.1.100). Catalysed by 3-oxoacyl-[acyl-carrier protein] reductase: M6B22_05885, M6B22_10825, M6B22_11765, M6B22_17390, M6B22_17525, M6B22_20350.
Glutaryl-[acp] methyl ester => 3-Ketopimeloyl-[acp] methyl ester. Glutaryl-[acp] methyl ester + Malonyl-[acyl-carrier protein] <=> 3-Ketopimeloyl-[acp] methyl ester + CO2 + Acyl-carrier protein (R10119, EC 2.3.1.179). Catalysed by 3-oxoacyl-[acyl-carrier-protein] synthase II: M6B22_18640.
3-Ketopimeloyl-[acp] methyl ester => 3-Hydroxypimeloyl-[acp] methyl ester. 3-Ketopimeloyl-[acp] methyl ester + NADPH + H+ <=> 3-Hydroxypimeloyl-[acp] methyl ester + NADP+ (R10120, EC 1.1.1.100). Catalysed by 3-oxoacyl-[acyl-carrier protein] reductase: M6B22_05885, M6B22_10825, M6B22_11765, M6B22_17390, M6B22_17525, M6B22_20350.
Biotin => Biotinyl-5'-AMP. ATP + Biotin <=> Diphosphate + Biotinyl-5'-AMP (R01074, EC 6.3.4.15). Catalysed by BirA family transcriptional regulator, biotin operon repressor / biotin---[acetyl-CoA-carboxylase] ligase: M6B22_07890.
Biotinyl-5'-AMP => Holo-[carboxylase]. Biotinyl-5'-AMP + Apo-[carboxylase] <=> AMP + Holo-[carboxylase] (R05145, EC 6.3.4.15). Catalysed by BirA family transcriptional regulator, biotin operon repressor / biotin---[acetyl-CoA-carboxylase] ligase: M6B22_07890.
